Organism: Brachypodium distachyon
Source: MapMan bin assignment (PLAZA 5.0)

Regulatory protein (3):
LOC100826550, LOC100833527, LOC100845039

MapMan bin: Cell cycle organisation > mitosis and meiosis > sister chromatid separation > meiosis II spindle orientation
Identifier: 13.3.4.6
Parent bin: Cell cycle organisation > mitosis and meiosis > sister chromatid separation
Child terms with annotated genes: Cell cycle organisation > mitosis and meiosis > sister chromatid separation > meiosis II spindle orientation > regulatory protein (JASON) (3)
